RNA processing > pre-mRNA splicing > spliceosome-associated non-snRNP MOS4-associated complex (MAC) > associated components > component MOS2
Aegilops tauschii, MapMan bin assignment (PLAZA 5.0)

Identifier: 16.2.5.2.8
Parent bin: RNA processing > pre-mRNA splicing > spliceosome-associated non-snRNP MOS4-associated complex (MAC) > associated components

Genes assigned to this bin (1):
- AET4Gv20561600
